A KEGG organism pathway
Organism: Atlantibacter hermannii (Prokaryotes > Bacteria > Enterobacteria > Atlantibacter)
Derived from the reference map by orthology, which does not show that the pathway is active here.

Reactions
1-Hydroxymethylnaphthalene => 1-Naphthaldehyde. 1-Hydroxymethylnaphthalene + NAD+ <=> 1-Naphthaldehyde + NADH + H+ (R06917, EC 1.1.1.1). Catalysed by S-(hydroxymethyl)glutathione dehydrogenase / alcohol dehydrogenase: frmA (NCTC12129_02760); acetaldehyde dehydrogenase / alcohol dehydrogenase: adhE_2 (NCTC12129_02952); alcohol dehydrogenase: adhB_2 (NCTC12129_00098).
(2-Naphthyl)methanol => 2-Naphthaldehyde. (2-Naphthyl)methanol + NAD+ <=> 2-Naphthaldehyde + NADH + H+ (R06927, EC 1.1.1.1). Catalysed by S-(hydroxymethyl)glutathione dehydrogenase / alcohol dehydrogenase: frmA; acetaldehyde dehydrogenase / alcohol dehydrogenase: adhE_2; alcohol dehydrogenase: adhB_2.

The pathway described above: Naphthalene degradation - Atlantibacter hermannii
KEGG pathway ahn00626
Class: Metabolism > Xenobiotics biodegradation and metabolism
